Pathway: Protein processing in endoplasmic reticulum - Nitrosomonas eutropha
KEGG pathway net04141
Organism: Nitrosomonas eutropha (Prokaryotes > Bacteria > Betaproteobacteria > Nitrosomonas)
Projected from a reference pathway through KEGG orthologs, so not all of it need apply to this organism.
Class: Genetic Information Processing > Folding, sorting and degradation

The endoplasmic reticulum (ER) is a subcellular organelle where proteins are folded with the help of lumenal chaperones. Newly synthesized peptides enter the ER via the sec61 pore and are glycosylated. Correctly folded proteins are packaged into transport vesicles that shuttle them to the Golgi complex. Misfolded proteins are retained within the ER lumen in complex with molecular chaperones. Proteins that are terminally misfolded bind to BiP and are directed toward degradation through the proteasome in a process called ER-associated degradation (ERAD). Accumulation of misfolded proteins in the ER causes ER stress and activates a signaling pathway called the unfolded protein response (UPR). In certain severe situations, however, the protective mechanisms activated by the UPR are not sufficient to restore normal ER function and cells die by apoptosis.

Genes:
  Neut_0937: heat shock protein Hsp90 [K04079]
  Neut_1596: heat shock protein Hsp20 [K13993]
